Organism: Basidiobolus meristosporus CBS 931.73. Proteins placed by automatic annotation (unreviewed entries).

Sub-pathway: (R)-lactate from methylglyoxal
Step 1 of 2: lactoylglutathione lyase (EC 4.4.1.5). Genes: K493DRAFT_293572 (A0A1Y1WZP0), K493DRAFT_315738 (A0A1Y1Y8P3)
  (R)-S-lactoylglutathione = methylglyoxal + glutathione [RHEA:19069]
Step 2 of 2: hydroxyacylglutathione hydrolase (EC 3.1.2.6). Genes: K493DRAFT_264845 (A0A1Y1XZG8), K493DRAFT_250167 (A0A1Y1YQ13), K493DRAFT_255216 (A0A1Y1YVG3), K493DRAFT_277643 (A0A1Y1YVH7)
  an S-(2-hydroxyacyl)glutathione + H2O = a 2-hydroxy carboxylate + glutathione + H(+) [RHEA:21864]

Pathway: methylglyoxal degradation (secondary metabolite metabolism) in Basidiobolus meristosporus CBS 931.73.
